Protoporphyrin-IX biosynthesis in Brenneria corticis

Class: Porphyrin-containing compound metabolism. Proteins placed by automatic annotation (unreviewed entries).

Sub-pathway: 5-aminolevulinate from L-glutamyl-tRNA(Glu)
Step 1 of 2: glutamyl-tRNA reductase (EC 1.2.1.70). Genes: hemA (DDT56_23855, A0A2U1TJC3)
  (S)-4-amino-5-oxopentanoate + tRNA(Glu) + NADP(+) = L-glutamyl-tRNA(Glu) + NADPH + H(+) [RHEA:12344]
Step 2 of 2: glutamate-1-semialdehyde 2,1-aminomutase (EC 5.4.3.8). Genes: hemL (DDT56_19810, A0A2U1TPG0)
  (S)-4-amino-5-oxopentanoate = 5-aminolevulinate [RHEA:14265]

Sub-pathway: coproporphyrinogen-III from 5-aminolevulinate
Step 1 of 4: porphobilinogen synthase (EC 4.2.1.24). Genes: DDT56_01870 (A0A2U1UDJ2)
  2 5-aminolevulinate = porphobilinogen + 2 H2O + H(+) [RHEA:24064]
Step 2 of 4: hydroxymethylbilane synthase (EC 2.5.1.61). Genes: hemC (DDT56_12500, A0A2U1TZ37)
  4 porphobilinogen + H2O = hydroxymethylbilane + 4 NH4(+) [RHEA:13185]
Step 3 of 4: uroporphyrinogen-III synthase (EC 4.2.1.75). Genes: DDT56_12495 (A0A2U1TZ92)
  hydroxymethylbilane = uroporphyrinogen III + H2O [RHEA:18965]
Step 4 of 4: uroporphyrinogen decarboxylase (EC 4.1.1.37). Genes: hemE (DDT56_22810, A0A2U1TKJ7)
  uroporphyrinogen III + 4 H(+) = coproporphyrinogen III + 4 CO2 [RHEA:19865]

Sub-pathway: protoporphyrinogen-IX from coproporphyrinogen-III (AdoMet route)
Step 1 of 1: coproporphyrinogen dehydrogenase (EC 1.3.98.3). Genes: hemN (DDT56_12215, A0A2U1U0T7)
  coproporphyrinogen III + 2 S-adenosyl-L-methionine = protoporphyrinogen IX + 2 5'-deoxyadenosine + 2 L-methionine + 2 CO2 [RHEA:15425]

Sub-pathway: protoporphyrinogen-IX from coproporphyrinogen-III (O2 route)
Step 1 of 1: coproporphyrinogen oxidase (EC 1.3.3.3). Genes: hemF (DDT56_05135, A0A2U1U7L8)
  coproporphyrinogen III + O2 + 2 H(+) = protoporphyrinogen IX + 2 CO2 + 2 H2O [RHEA:18257]

Sub-pathway: protoporphyrin-IX from protoporphyrinogen-IX
Step 1 of 1: protoporphyrinogen IX dehydrogenase (quinone) (EC 1.3.5.3). Genes: hemG (DDT56_01915, A0A2U1UDS9)
  protoporphyrinogen IX + 3 a ubiquinone = protoporphyrin IX + 3 a ubiquinol [RHEA:63936]
  protoporphyrinogen IX + 3 a menaquinone = protoporphyrin IX + 3 a menaquinol [RHEA:27409]
  protoporphyrinogen IX + 3 a quinone = protoporphyrin IX + 3 a quinol [RHEA:65032]
